Heme A biosynthesis in Sphingomonas melonis TY

Class: Porphyrin-containing compound metabolism. Proteins placed by automatic annotation (unreviewed entries).

Sub-pathway: heme A from heme O
Step 1 of 1: heme a synthase (EC 1.17.99.9). Genes: ctaA (AVM11_15400, A0A175Y5U4)
  Fe(II)-heme o + 2 A + H2O = Fe(II)-heme a + 2 AH2 [RHEA:63388]
